# ENSOARG00020024458
Organism: Ovis aries

Receptors in cell-cell communication lists:
CCR6: listed by ConnectomeDB2025; inferred from the human pair; PMID 25122636